Organism: Iamia majanohamensis DSM 19957, genome GCF_028532485.1 (Actinomycetota); 7 of 12 orthologous groups of one pathway present.

- ribA, GTP cyclohydrolase II (COG0807; EC 3.5.4.25): PO878_RS11575 (WP_272734662.1, 432 aa)
- RibD1, Diaminohydroxyphosphoribosylaminopyrimidine deaminase (COG0117; EC 3.5.4.26): PO878_RS11585 (WP_272734664.1, 342 aa)
- RibD2, 5-amino-6-(5-phosphoribosylamino)uracil reductase (COG1985; EC 1.1.1.193): PO878_RS11585 (WP_272734664.1, 342 aa), PO878_RS12640 (WP_272734868.1, 256 aa)
- RibB, 3,4-dihydroxy-2-butanone 4-phosphate synthase (COG0108; EC 4.1.99.12): PO878_RS11575 (WP_272734662.1, 432 aa)
- RibE, 6,7-dimethyl-8-ribityllumazine synthase (COG0054; EC 2.5.1.78): PO878_RS11570 (WP_272734661.1, 161 aa)
- RibC, Riboflavin synthase (COG0307; EC 2.5.1.9): PO878_RS11580 (WP_272734663.1, 195 aa)
- RibF1, FAD synthase (COG0196; EC 2.7.7.2): PO878_RS12940 (WP_272734928.1, 324 aa)
Not found in this genome: gch3 (COG2429), ArfB (COG1402), RibCA (COG1731), RifK (COG1339), RibL (COG0615)

Pathway or system: Riboflavin/FAD biosynthesis.
